MapMan bin: Vesicle trafficking > endocytic trafficking > endocytic recycling
Species: Zea mays
Database: MapMan bin assignment (MapMan store resource 537)
Identifier: 22.3.3
Parent bin: Vesicle trafficking > endocytic trafficking
Child terms with annotated genes: Vesicle trafficking > endocytic trafficking > endocytic recycling > regulatory protein (EHD) (3)

Vesicle trafficking > endocytic trafficking > endocytic recycling > regulatory protein (EHD) (3):
LOC100381653 LOC100384394 LOC100272658
